L-histidine degradation into L-glutamate in Vibrio galatheae

Class: Amino-acid degradation. Proteins placed by automatic annotation (unreviewed entries).

Sub-pathway: N-formimidoyl-L-glutamate from L-histidine
Step 1 of 3: histidine ammonia-lyase (EC 4.3.1.3). Genes: TW81_10180 (A0A0F4NMK9)
  L-histidine = trans-urocanate + NH4(+) [RHEA:21232]
Step 2 of 3: urocanate hydratase (EC 4.2.1.49). Genes: TW81_10175 (A0A0F4NJI6)
  4-imidazolone-5-propanoate = trans-urocanate + H2O [RHEA:13101]
Step 3 of 3: imidazolonepropionase (EC 3.5.2.7). Genes: hutI (TW81_10190, A0A0F4NKE8)
  4-imidazolone-5-propanoate + H2O = N-formimidoyl-L-glutamate [RHEA:23660]

Sub-pathway: L-glutamate from N-formimidoyl-L-glutamate (hydrolase route)
Step 1 of 1: formimidoylglutamase (EC 3.5.3.8). Genes: hutG (TW81_10185, A0A0F4NJS6)
  N-formimidoyl-L-glutamate + H2O = formamide + L-glutamate [RHEA:22492]
